EMBL GEMs Sideroxydans lithotrophicus ES 1: Citric Acid Cycle
Organism: Sideroxydans lithotrophicus ES 1
13 reactions and 15 genes.
The model file names no subsystems; reactions are grouped by the subsystem or pathway that their identifiers have in BiGG, VMH, KEGG or MetaCyc, so a group may be only a fragment of its pathway.

1. Oxoglutarate dehydrogenase (dihydrolipoamide S-succinyltransferase), EC 2.3.1.61
   CoA + S Succinyldihydrolipoamide -> Succinyl-CoA + Dihydrolipoamide  (cytosol)
   Genes: WP_013029961.1

2. Succinyl-CoA synthetase (ADP-forming), EC 6.2.1.5
   ATP + CoA + Succinate <-> ADP + Phosphate + Succinyl-CoA  (cytosol)
   Genes: WP_013028665.1 and WP_013028666.1

3. Fumarase, EC 4.2.1.2
   Fumarate + H2O <-> L-Malate  (cytosol)
   Genes: WP_013029398.1

4. Malate dehydrogenase, EC 1.1.1.37
   L-Malate + NAD+ <-> H+ + NADH + Oxaloacetate  (cytosol)
   Genes: WP_013029969.1

5. Citrate synthase, EC 2.3.3.3
   Acetyl-CoA + H2O + Oxaloacetate -> Citrate + CoA + H+  (cytosol)
   Genes: WP_013029963.1

6. Aconitase, EC 4.2.1.3
   Citrate <-> Isocitrate  (cytosol)
   Genes: WP_013029440.1

7. Aconitase (half-reaction B, Isocitrate hydro-lyase), EC 4.2.1.3
   Cis-Aconitate + H2O <-> Isocitrate  (cytosol)
   Genes: WP_013029440.1

8. Isocitrate dehydrogenase (NADP), EC 1.1.1.42
   Isocitrate + NADP+ <-> 2-Oxoglutarate + CO2 + NADPH  (cytosol)
   Genes: WP_013029104.1

9. 2-Oxogluterate dehydrogenase, EC 2.3.1.61
   2-Oxoglutarate + CoA + NAD+ -> CO2 + NADH + Succinyl-CoA  (cytosol)
   Genes: WP_013029961.1 and WP_013029962.1 and WP_013030630.1

10. Aconitase (half-reaction A, Citrate hydro-lyase), EC 4.2.1.3
   Citrate <-> Cis-Aconitate + H2O  (cytosol)
   Genes: WP_013029440.1

11. Malate dehydrogenase (ubiquinone 8 as acceptor)
   L-Malate + Ubiquinone-8 -> Oxaloacetate + Ubiquinol-8  (cytosol)
   Genes: WP_013028586.1

12. Malate dehydrogenase (menaquinone 8 as acceptor)
   L-Malate + Menaquinone 8 -> Menaquinol 8 + Oxaloacetate  (cytosol)
   Genes: WP_013028586.1

13. Succinate dehydrogenase, EC 1.3.5.1
   FADH2 + Fumarate -> FAD + Succinate  (cytosol)
   Genes: WP_013029965.1 and WP_013029966.1 and WP_013029967.1 and WP_013029968.1

Genes: WP_013029440.1, WP_013029961.1, WP_013029962.1, WP_013030630.1, WP_013029963.1, WP_013029398.1, WP_013029104.1, WP_013029969.1, WP_013028586.1, WP_013029965.1, WP_013029966.1, WP_013029967.1, WP_013029968.1, WP_013028665.1, WP_013028666.1